MAPK15: predicted functional interactions
Reactome functional interaction network. Organism: Homo sapiens.

- MAPK15 has a predicted functional interaction (classifier score) with MAPK12 (0.95), PRKCZ (0.92), TAOK1 (0.95).